Organism: Planococcus rifietoensis. Proteins placed by automatic annotation (unreviewed entries).

Sub-pathway: D-fructose 6-phosphate from D-ribulose 5-phosphate and formaldehyde
Step 1 of 2: 3-hexulose-6-phosphate synthase (EC 4.1.2.43). Genes: AUC31_15190 (A0A0U2XHT2)
  D-ribulose 5-phosphate + formaldehyde = D-arabino-hex-3-ulose 6-phosphate [RHEA:25201]

Pathway: formaldehyde assimilation via RuMP pathway (one-carbon metabolism) in Planococcus rifietoensis.
